UDP-alpha-D-glucuronate biosynthesis in Tursiops truncatus

Class: Nucleotide-sugar biosynthesis. Proteins placed by automatic annotation (unreviewed entries).

Sub-pathway: UDP-alpha-D-glucuronate from UDP-alpha-D-glucose
Step 1 of 1: UDP-glucose 6-dehydrogenase (EC 1.1.1.22). Genes: UGDH (A0A2U4ASV1)
  UDP-alpha-D-glucose + 2 NAD(+) + H2O = UDP-alpha-D-glucuronate + 2 NADH + 3 H(+) [RHEA:23596]
